Organism: Glycine max
Source: MapMan bin assignment (MapMan store resource 533)

Pseudouridine synthase (14):
glyma.05g220800, glyma.17g075500, LOC100775575, LOC100776123, LOC100776655, LOC100778978, LOC100789957, LOC100791132, LOC100799818, LOC100801367, LOC100802586, LOC100805965, LOC100811976, LOC100819075

Pseudouridine synthase (1):
LOC100793939

Pseudouridine synthase (2):
- LOC100780786 (multisubstrate pseudouridine synthase 7)
- LOC100795469 (multisubstrate pseudouridine synthase 7)

Dual-specificity pseudouridine synthase (8):
glyma.06g021100, glyma.14g091400, LOC100779473, LOC100790926, LOC100810058, LOC100810383, LOC100811500, LOC100817786

Pseudouridine synthase (1):
LOC100780683

MapMan bin: RNA processing > RNA modification > tRNA maturation > tRNA pseudouridylation
Identifier: 16.2.4.8
Parent bin: RNA processing > RNA modification > tRNA maturation
Child terms with annotated genes: RNA processing > RNA modification > tRNA maturation > tRNA pseudouridylation > tRNA pseudouridine synthase (TruA) (14); RNA processing > RNA modification > tRNA maturation > tRNA pseudouridylation > tRNA pseudouridine synthase (TruB) (1); RNA processing > RNA modification > tRNA maturation > tRNA pseudouridylation > tRNA pseudouridine synthase (TruD) (2); RNA processing > RNA modification > tRNA maturation > tRNA pseudouridylation > dual-specificity tRNA/rRNA pseudouridine synthase (RluA) (8); RNA processing > RNA modification > tRNA maturation > tRNA pseudouridylation > tRNA pseudouridine synthase (Pus10) (1)
